Fatty acid beta-oxidation in Alteripontixanthobacter maritimus

Class: Lipid metabolism. Proteins placed by automatic annotation (unreviewed entries).

Other members. Genes: liuC (HME9302_01715, A0A369QAD3)
